Organism: Tarenaya hassleriana
Source: MapMan bin assignment (PLAZA 5.0)

Peroxisomal long-chain acyl-CoA synthetase (2):
THA.LOC104802761, THA.LOC104818701

Core beta-oxidation (9):
THA.LOC104799116, THA.LOC104800850, THA.LOC104801047, THA.LOC104802693, THA.LOC104805957, THA.LOC104814713, THA.LOC104818910, THA.LOC104818944, THA.LOC104826110

Alternative beta-oxidation (2):
THA.LOC104813765, THA.LOC104802695

Alpha-oxidation (2):
THA.LOC104823467 THA.LOC104822381

Auxiliary activities (11):
THA.LOC104808154 THA.LOC104805679 THA.LOC104805984 THA.LOC104826329 THA.LOC104819142 THA.LOC104821911 THA.LOC104824565 THA.LOC104824564 THA.LOC104808610 THA.LOC104823834 THA.LOC104815461

Glyoxylate cycle (13):
THA.LOC104799628, THA.LOC104802267, THA.LOC104802600, THA.LOC104803095, THA.LOC104804279, THA.LOC104806229, THA.LOC104807857, THA.LOC104808494, THA.LOC104808872, THA.LOC104818455, THA.LOC104820274, THA.LOC104820275, THA.LOC104825008

MapMan bin: Lipid metabolism > lipid degradation > fatty acid degradation
Identifier: 5.7.3
Parent bin: Lipid metabolism > lipid degradation
Child terms with annotated genes: Lipid metabolism > lipid degradation > fatty acid degradation > peroxisomal long-chain acyl-CoA synthetase (LACS6/7) (2); Lipid metabolism > lipid degradation > fatty acid degradation > core beta-oxidation (9); Lipid metabolism > lipid degradation > fatty acid degradation > alternative beta-oxidation (2); Lipid metabolism > lipid degradation > fatty acid degradation > alpha-oxidation (2); Lipid metabolism > lipid degradation > fatty acid degradation > auxiliary degradation activities (11); Lipid metabolism > lipid degradation > fatty acid degradation > glyoxylate cycle (13)
